Arginine and proline metabolism in Blautia wexlerae ERR2230049
Subsystem of AGORA2 Blautia wexlerae ERR2230049, a genome-scale metabolic model of Blautia wexlerae ERR2230049, version 2.01. It holds 16 reactions and 25 genes.

1. 5-deoxyadenosine nuclosidase (5DOAN)
   5-Deoxyadenosine + Water → 5-deoxyribose + Adenine  (cytosol)

2. acetylornithine transaminase (ACOTA), EC 2.6.1.11
   N(2)-acetyl-L-ornithine + 2-Oxoglutarate ⇌ 2-acetamido-5-oxopentanoate + L-glutamate  (cytosol)
   Genes: ERR2230049.contigs.RAST.CDS.1098 or ERR2230049.contigs.RAST.CDS.3457

3. glutamate 5-kinase (GLU5K), EC 2.7.2.11
   ATP + L-glutamate → ADP + L-Glutamate 5-phosphate  (cytosol)
   Genes: ERR2230049.contigs.RAST.CDS.1782

4. Glutamate-5-semialdehyde dehydrogenase, reversible (G5SDr), EC 1.2.1.41
   L-Glutamate 5-phosphate + proton + Nicotinamide adenine dinucleotide phosphate - reduced ⇌ L-Glutamate 5-semialdehyde + Nicotinamide adenine dinucleotide phosphate + hydrogenphosphate  (cytosol)
   Genes: ERR2230049.contigs.RAST.CDS.1785

5. ornithine transacetylase (ORNTAC), EC 2.3.1.35
   N(2)-acetyl-L-ornithine + L-glutamate ⇌ N-acetyl-L-glutamate(2-) + Ornithine  (cytosol)
   Genes: ERR2230049.contigs.RAST.CDS.1100

6. acetylglutamate kinase (ACGK), EC 2.7.2.8
   N-acetyl-L-glutamate(2-) + ATP → N-acetyl-L-gamma-glutamyl phosphate(3-) + ADP  (cytosol)
   Genes: ERR2230049.contigs.RAST.CDS.1099

7. allophanate hydrolase (ALPHNH), EC 3.5.1.54
   Allophanate + Water + 3 proton → 2 Carbon dioxide + 2 Ammonium  (cytosol)
   Genes: ERR2230049.contigs.RAST.CDS.3575 and ERR2230049.contigs.RAST.CDS.3576

8. arginine decarboxylase (ARGDC), EC 4.1.1.19
   L-arginine + proton → agmatinium(2+) + Carbon dioxide  (cytosol)
   Genes: ERR2230049.contigs.RAST.CDS.964 or ERR2230049.contigs.RAST.CDS.2498

9. Agmantine deiminase (AGMD), EC 3.5.3.12
   agmatinium(2+) + Water → N-Carbamoylputrescine + Ammonium  (cytosol)
   Genes: ERR2230049.contigs.RAST.CDS.2502

10. Carbamate kinase (CBMK)
   ATP + Carbon dioxide + Ammonium → ADP + Carbamoyl phosphate + 2 proton  (cytosol)
   Genes: ERR2230049.contigs.RAST.CDS.2607 or ERR2230049.contigs.RAST.CDS.1753

11. L-Erythro-4-Hydroxyglutamate:2-Oxoglutarate Aminotransferase (EHGLAT), EC 2.6.1.1
   2-Oxoglutarate + erythro-4-hydroxy-L-glutamate(1-) → 4-hydroxy-2-oxoglutarate(2-) + L-glutamate  (cytosol)
   Genes: ERR2230049.contigs.RAST.CDS.249 or ERR2230049.contigs.RAST.CDS.3701

12. 2-dehydro-3-deoxy-phosphogluconate aldolase (DDPGA), EC 4.1.2.14
   4-hydroxy-2-oxoglutarate(2-) ⇌ glyoxylate + Pyruvate  (cytosol)
   Genes: ERR2230049.contigs.RAST.CDS.1327 and ERR2230049.contigs.RAST.CDS.1327

13. methylthioadenosine nucleosidase (MTAN), EC 3.2.2.16
   5-Methylthioadenosine + Water → 5-Methylthio-D-ribose + Adenine  (cytosol)
   Genes: ERR2230049.contigs.RAST.CDS.3350 and ERR2230049.contigs.RAST.CDS.3350

14. L-ProlineNADP+ 5-oxidoreductase (P5CRyr), EC 1.5.1.2
   Nicotinamide adenine dinucleotide phosphate + L-proline ⇌ 1-Pyrroline-5-carboxylate + 2 proton + Nicotinamide adenine dinucleotide phosphate - reduced  (cytosol)
   Genes: ERR2230049.contigs.RAST.CDS.525

15. L-ProlineNAD+ 5-Oxidoreductase (PRO1x), EC 1.5.1.2, 1.5.99.8
   Nicotinamide adenine dinucleotide + L-proline → 1-Pyrroline-5-carboxylate + 2 proton + Nicotinamide adenine dinucleotide - reduced  (cytosol)
   Genes: ERR2230049.contigs.RAST.CDS.525

16. urease (UREA), EC 3.5.1.5
   Water + 2 proton + Urea → Carbon dioxide + 2 Ammonium  (cytosol)
   Genes: (ERR2230049.contigs.RAST.CDS.3638 and ERR2230049.contigs.RAST.CDS.3636 and ERR2230049.contigs.RAST.CDS.3637) or (ERR2230049.contigs.RAST.CDS.3640 and ERR2230049.contigs.RAST.CDS.3642 and ERR2230049.contigs.RAST.CDS.3643 and ERR2230049.contigs.RAST.CDS.3641)